EMBL GEMs Corynebacterium phocae M408 89 1: Threonine and Lysine Metabolism
Organism: Corynebacterium phocae M408 89 1
12 reactions and 12 genes.
The model file names no subsystems; reactions are grouped by the subsystem or pathway that their identifiers have in BiGG, VMH, KEGG or MetaCyc, so a group may be only a fragment of its pathway.

1. Aspartate kinase (ASPK), EC 2.7.2.4
   L-Aspartate + ATP <-> 4-Phospho-L-aspartate + ADP  (cytosol)
   Genes: WP_075732463.1

2. Aspartate-semialdehyde dehydrogenase (ASAD), EC 1.2.1.11
   L-Aspartate 4-semialdehyde + NADP+ + Phosphate <-> 4-Phospho-L-aspartate + H+ + NADPH  (cytosol)
   Genes: WP_075732465.1

3. Homoserine dehydrogenase (NADPH) (HSDy), EC 1.1.1.3
   L-Homoserine + NADP+ <-> L-Aspartate 4-semialdehyde + H+ + NADPH  (cytosol)
   Genes: WP_075734629.1

4. Dihydrodipicolinate synthase (DHDPS)
   L-Aspartate 4-semialdehyde + Pyruvate -> 2,3-Dihydrodipicolinate + H+ + 2 H2O  (cytosol)
   Genes: WP_075733727.1

5. Dihydrodipicolinate reductase (NADPH) (DHDPRy), EC 1.3.1.26
   2,3-Dihydrodipicolinate + H+ + NADPH -> NADP+ + 2,3,4,5-Tetrahydrodipicolinate  (cytosol)
   Genes: WP_075733723.1

6. Tetrahydrodipicolinate succinylase (THDPS), EC 2.3.1.117
   H2O + Succinyl-CoA + 2,3,4,5-Tetrahydrodipicolinate -> CoA + N-Succinyl-2-L-amino-6-oxoheptanedioate  (cytosol)
   Genes: WP_075734717.1

7. Succinyldiaminopimelate transaminase (SDPTA), EC 2.6.1.17
   2-Oxoglutarate + N-Succinyl-LL-2,6-diaminoheptanedioate <-> L-Glutamate + N-Succinyl-2-L-amino-6-oxoheptanedioate  (cytosol)
   Genes: WP_075734725.1

8. Homoserine kinase (HSK), EC 2.7.1.39
   ATP + L-Homoserine -> ADP + H+ + O-Phospho-L-homoserine  (cytosol)
   Genes: WP_075734627.1

9. Threonine synthase (THRS), EC 4.2.3.1
   H2O + O-Phospho-L-homoserine -> Phosphate + L-Threonine  (cytosol)
   Genes: WP_075733364.1

10. Succinyl-diaminopimelate desuccinylase (SDPDS), EC 3.5.1.18
   H2O + N-Succinyl-LL-2,6-diaminoheptanedioate -> LL-2,6-Diaminoheptanedioate + Succinate  (cytosol)
   Genes: WP_075734713.1

11. Diaminopimelate epimerase (DAPE), EC 5.1.1.7
   LL-2,6-Diaminoheptanedioate <-> Meso-2,6-Diaminoheptanedioate  (cytosol)
   Genes: WP_075733769.1

12. Diaminopimelate decarboxylase (DAPDC), EC 4.1.1.20
   Meso-2,6-Diaminoheptanedioate + H+ -> CO2 + L-Lysine  (cytosol)
   Genes: WP_075734635.1